acetyl-CoA biosynthesis from citrate

Organism: Zea mays
Source: CornCyc table of 20230103 (computationally predicted pathway/genome database)

Steps:
1. citrate + coenzyme A + ATP => oxaloacetate + acetyl-CoA + phosphate + ADP (EC 2.3.3.8; ATP-CITRATE-PRO-S--LYASE-RXN)
   enzyme: ATP-citrate synthase, encoded by Zm00001eb032740, Zm00001eb113120, Zm00001eb113130, Zm00001eb130080, Zm00001eb136880, Zm00001eb164780, Zm00001eb282560, Zm00001eb340370, Zm00001eb341320, Zm00001eb342750

Genes (10): Zm00001eb032740, Zm00001eb113120, Zm00001eb113130, Zm00001eb130080, Zm00001eb136880, Zm00001eb164780, Zm00001eb282560, Zm00001eb340370, Zm00001eb341320, Zm00001eb342750

Identifier: PWY-5172
Pathway class: Acetyl-CoA Biosynthesis
Part of: superpathway of acetyl-CoA biosynthesis
Evidence in the reference record: computational

Summary (from the reference record of this pathway):
Acetyl-CoA is a central metabolite that plays important roles in many aspects of metabolism. In plants, like in animals, mitochondrial acetyl-CoA feeds into the TCA cycle for the generation of energy and reducing power. In the plastid, acetyl-CoA serves as a substrate for de novo fatty acid biosynthesis. In the plant cell cytosol, acetyl-CoA, its derivative malonyl-CoA to be precise, is a precursor for the synthesis of very long chain fatty acids and many secondary metabolites including flavonoids and terpenoids. The distinct pools of acetyl-CoA are generated via different biosynthetic routes in plants. The mitochondrial and plastid acetyl-CoA pools are derived from pyruvate by pyruvate dehydrogenase complex (see pathway pyruvate decarboxylation to acetyl CoA I), whereas, the cytosolic pool is derived from citrate and ATP, catalyzed by ATP-citrate lyase. Besides plants, the pathway for acetyl-CoA biosynthesis from cirate, illustrated here, also occurs in vertebrates. In vertebrates, de novo fatty acid biosynthesis and cholesterol genesis are cytosolic processes. The acetyl-CoA synthesized from citrate in the cytosol feeds into these processes.
